Path2Models BMID000000140940: Glutathione metabolism
Organism: Carsonella ruddii (strain PV)
1 reaction and 2 genes.
The model assigns no subsystems; reactions are grouped by the KEGG pathway of their KEGG reaction, so a group may be only a fragment of its pathway. Arrows are two-way because the pipeline did not curate directions.

1. 6-phospho-D-gluconate:NADP+ 2-oxidoreductase (decarboxylating), EC 1.1.1.-, 1.1.1.44
   CO(2) + D-ribulose 5-phosphate(2-) + NADPH <=> 6-phosphonatooxy-D-gluconate + NADP(+)  (intracellular)
   Genes: CRP_039 or MetaCyc_GBZ4_43_MONOMER